1,4-dihydroxy-2-naphthoate biosynthesis in Rhodococcus gordoniae

Class: Quinol/quinone metabolism. Proteins placed by automatic annotation (unreviewed entries).

Sub-pathway: 1,4-dihydroxy-2-naphthoate from chorismate
Step 2 of 7: 2-succinyl-5-enolpyruvyl-6-hydroxy-3-cyclohexene-1-carboxylic-acid synthase (EC 2.2.1.9). Genes: menD (NCTC13296_01915, A0A379M0H8)
  isochorismate + 2-oxoglutarate + H(+) = 5-enolpyruvoyl-6-hydroxy-2-succinyl-cyclohex-3-ene-1-carboxylate + CO2 [RHEA:25593]
Step 4 of 7: o-succinylbenzoate synthase (EC 4.2.1.113). Genes: menC (NCTC13296_01919, A0A379LYW3)
  (1R,6R)-6-hydroxy-2-succinyl-cyclohexa-2,4-diene-1-carboxylate = 2-succinylbenzoate + H2O [RHEA:10196]
Step 6 of 7: 1,4-dihydroxy-2-naphthoyl-CoA synthase (EC 4.1.3.36). Genes: menB_1 (NCTC13296_01921, A0A379LYA6), menB_3 (NCTC13296_02627, A0A379M0C2)
  2-succinylbenzoyl-CoA + H(+) = 1,4-dihydroxy-2-naphthoyl-CoA + H2O [RHEA:26562]
